EMBL GEMs Aestuariimicrobium kwangyangense DSM 21549: Alternate Carbon Metabolism
Organism: Aestuariimicrobium kwangyangense DSM 21549
76 reactions and 64 genes.
The model file names no subsystems; reactions are grouped by the subsystem or pathway that their identifiers have in BiGG, VMH, KEGG or MetaCyc, so a group may be only a fragment of its pathway.

1. N-acetylmuramate 6-phosphate hydrolase, EC 4.2.1.126
   N-acetylmuramate 6-phosphate + H2O => N-Acetyl-D-glucosamine 6-phosphate + D-Lactate  (cytosol)
   Genes: WP_022910813.1

2. N-acetylglucosamine-6-phosphate deacetylase, EC 3.5.1.25
   N-Acetyl-D-glucosamine 6-phosphate + H2O => Acetate + D-Glucosamine 6-phosphate  (cytosol)
   Genes: WP_022909460.1 or WP_022909826.1

3. Glucosamine-6-phosphate deaminase, EC 3.5.99.6
   D-Glucosamine 6-phosphate + H2O => D-Fructose 6-phosphate + Ammonium  (cytosol)
   Genes: WP_022909447.1

4. D-fructose 6-phosphate phosphatase
   D-Fructose 6-phosphate + H2O => D-Fructose + Phosphate  (cytosol)
   Genes: WP_026378053.1

5. Hexokinase (D-fructose:ATP), EC 2.7.1.4
   ATP + D-Fructose => ADP + D-Fructose 6-phosphate + H+  (cytosol)
   Genes: WP_026377721.1

6. Mannose-6-phosphate isomerase, EC 5.3.1.8
   D-Mannose 6-phosphate <=> D-Fructose 6-phosphate  (cytosol)
   Genes: WP_022910827.1 or WP_026377743.1

7. Xylose isomerase, EC 5.3.1.5
   D-Glucose <=> D-Fructose  (cytosol)
   Genes: WP_022911083.1

8. N-acetylmannosamine 6-phosphate epimerase, EC 5.1.3.9
   N-Acetyl-D-mannosamine 6-phosphate <=> N-Acetyl-D-glucosamine 6-phosphate  (cytosol)
   Genes: WP_084707614.1

9. Alcohol dehydrogenase (glycerol), EC 1.1.1.72
   D-Glyceraldehyde + H+ + NADH <=> Glycerol + NAD+  (cytosol)
   Genes: WP_022911023.1

10. Glycerol kinase, EC 2.7.1.30
   ATP + Glycerol => ADP + Glycerol 3-phosphate + H+  (cytosol)
   Genes: WP_022908850.1

11. Glycerol-3-phosphatase, EC 3.1.3.21
   Glycerol 3-phosphate + H2O => Glycerol + Phosphate  (cytosol)
   Genes: WP_026378053.1 or WP_051139656.1

12. N-acetyl-D-mannosamine kinase, EC 2.7.1.60
   N-Acetyl-D-mannosamine + ATP => N-Acetyl-D-mannosamine 6-phosphate + ADP + H+  (cytosol)

13. L-arabinose isomerase, EC 5.3.1.4
   L-Arabinose <=> L-Ribulose  (cytosol)
   Genes: WP_022910447.1

14. L-ribulokinase (L-ribulose), EC 2.7.1.16
   ATP + L-Ribulose => ADP + H+ + L-Ribulose 5-phosphate  (cytosol)
   Genes: WP_022910448.1

15. L-ribulose-phosphate 4-epimerase, EC 5.1.3.4
   L-Ribulose 5-phosphate <=> D-Xylulose 5-phosphate  (cytosol)
   Genes: WP_040438266.1

16. Arginine deiminase, EC 3.5.3.6
   L-Arginine + H2O => L-Citrulline + Ammonium  (cytosol)
   Genes: WP_040437330.1

17. 6-phospho-beta-glucosidase
   H2O + 6pgg c => D-Glucose 6-phosphate + D-Glucose  (cytosol)
   Genes: WP_022909590.1

18. Phosphoglucomutase, EC 5.4.2.5
   D-Glucose 1-phosphate <=> D-Glucose 6-phosphate  (cytosol)
   Genes: WP_022909675.1 or WP_022910354.1

19. Alpha,alpha-trehalose-phosphate synthase (UDP-forming), EC 2.4.1.15
   D-Glucose 6-phosphate + UDPglucose => H+ + Alpha,alpha'-Trehalose 6-phosphate + UDP  (cytosol)
   Genes: WP_022910520.1

20. Trehalose-6-phosphate hydrolase, EC 3.2.1.93
   H2O + Alpha,alpha'-Trehalose 6-phosphate => D-Glucose 6-phosphate + D-Glucose  (cytosol)
   Genes: WP_022911032.1

21. Trehalose-phosphatase, EC 3.1.3.12
   H2O + Alpha,alpha'-Trehalose 6-phosphate => Phosphate + Trehalose  (cytosol)
   Genes: WP_022910519.1

22. Maltose trehalose isomerase, EC 5.4.99.16
   Trehalose <=> Maltose  (cytosol)
   Genes: WP_026377799.1

23. Amylomaltase (maltotriose), EC 2.4.1.25
   Maltose + Maltotriose => D-Glucose + Maltotetraose  (cytosol)
   Genes: WP_022910840.1

24. Amylomaltase (maltotetraose), EC 2.4.1.25
   Maltose + Maltotetraose => D-Glucose + Maltopentaose  (cytosol)
   Genes: WP_022910840.1

25. Amylomaltase (maltopentaose), EC 2.4.1.25
   Maltose + Maltopentaose => D-Glucose + Maltohexaose  (cytosol)
   Genes: WP_022910840.1

26. Amylomaltase (maltohexaose), EC 2.4.1.25
   Maltose + Maltohexaose => D-Glucose + Maltoheptaose  (cytosol)
   Genes: WP_022910840.1

27. Maltooligosyltrehalose synthase (maltopentaose)
   Maltopentaose => Maltotriosyltrehalose  (cytosol)

28. Maltooligosyltrehalose trehalohydrolase (maltotriosyltrehalose)
   H2O + Maltotriosyltrehalose => Maltotriose + Trehalose  (cytosol)

29. Deoxyribokinase, EC 2.7.1.15
   ATP + Deoxyribose => 2-Deoxy-D-ribose 5-phosphate + ADP + H+  (cytosol)
   Genes: WP_084707624.1

30. Deoxyribose-phosphate aldolase, EC 4.1.2.4
   2-Deoxy-D-ribose 5-phosphate => Acetaldehyde + Glyceraldehyde 3-phosphate  (cytosol)
   Genes: WP_022909335.1

31. Aldehyde dehydrogenase (acetaldehyde, NAD), EC 1.2.1.5
   Acetaldehyde + H2O + NAD+ => Acetate + 2 H+ + NADH  (cytosol)
   Genes: WP_022910222.1

32. 2-dehydro-3-deoxy-6-phosphogalactonate aldolase, EC 4.1.2.55
   2-Dehydro-3-deoxy-D-galactonate 6-phosphate <=> Glyceraldehyde 3-phosphate + Pyruvate  (cytosol)
   Genes: WP_022909292.1

33. Tagatose-bisphosphate aldolase, EC 4.1.2.40
   D-Tagatose 1,6-biphosphate <=> Dihydroxyacetone phosphate + Glyceraldehyde 3-phosphate  (cytosol)

34. Rhamnulose-1-phosphate aldolase, EC 4.1.2.19
   L-Rhamnulose 1-phosphate <=> Dihydroxyacetone phosphate + L-Lactaldehyde  (cytosol)

35. Lactaldehyde dehydrogenase, EC 1.2.1.22
   H2O + L-Lactaldehyde + NAD+ => 2 H+ + L-Lactate + NADH  (cytosol)
   Genes: WP_022911023.1

36. Beta-fructofuranosidase, EC 3.2.1.26
   H2O + Sucrose 6-phosphate => D-Fructose + D-Glucose 6-phosphate  (cytosol)

37. Galactonate dehydratase, EC 4.2.1.6
   D-Galactonate => 2-Dehydro-3-deoxy-D-galactonate + H2O  (cytosol)
   Genes: WP_022909361.1

38. 2-dehydro-3-deoxygalactonokinase, EC 2.7.1.58
   2-Dehydro-3-deoxy-D-galactonate + ATP => 2-Dehydro-3-deoxy-D-galactonate 6-phosphate + ADP + H+  (cytosol)

39. A-galactosidase (melibiose), EC 3.2.1.22
   H2O + Melibiose => D-Galactose + D-Glucose  (cytosol)
   Genes: WP_022909573.1 or WP_022910530.1

40. Galactokinase, EC 2.7.1.6
   ATP + D-Galactose <=> ADP + Alpha-D-Galactose 1-phosphate + H+  (cytosol)
   Genes: WP_022910393.1

41. Galactitol-1-phosphate dehydrogenase, EC 1.1.1.251, 1.1.1.
   Galactitol 1-phosphate + NAD+ <=> H+ + NADH + D-Tagatose 6-phosphate  (cytosol)
   Genes: WP_022911023.1

42. Phosphofructokinase, EC 2.7.1.56
   ATP + D-Tagatose 6-phosphate => ADP + H+ + D-Tagatose 1,6-biphosphate  (cytosol)
   Genes: WP_084707650.1

43. Glucuronate isomerase (D-glucuronate), EC 5.3.1.12
   D-Glucuronate <=> D-Fructuronate  (cytosol)
   Genes: WP_022910882.1

44. Mannonate oxidoreductase, EC 1.1.1.57
   D-Mannonate + NAD+ <=> D-Fructuronate + H+ + NADH  (cytosol)
   Genes: WP_022909013.1 or WP_084707592.1

45. Glucuronate isomerase (D-galacturonate), EC 5.3.1.12
   D-Galacturonate <=> D-Tagaturonate  (cytosol)
   Genes: WP_022910882.1

46. Hydroxypyruvate isomerase, EC 5.3.1.22
   Hydroxypyruvate <=> 2-Hydroxy-3-oxopropanoate  (cytosol)

47. Tartronate semialdehyde reductase, EC 1.1.1.60
   2-Hydroxy-3-oxopropanoate + H+ + NADH <=> (R)-Glycerate + NAD+  (cytosol)

48. Hydroxypyruvate reductase (NADH), EC 1.1.1.81
   H+ + Hydroxypyruvate + NADH => (R)-Glycerate + NAD+  (cytosol)
   Genes: WP_022909956.1

49. Hydroxypyruvate reductase (NADPH), EC 1.1.1.81
   H+ + Hydroxypyruvate + NADPH => (R)-Glycerate + NADP+  (cytosol)
   Genes: WP_022909956.1

50. Acetyl-CoA:hexanoate-CoA transferase, EC 2.8.3.8
   Acetyl-CoA + Hexanoate (n-C6:0) => Acetate + Hexanoyl-CoA (n-C6:0CoA)  (cytosol)

51. L-idonate 5-dehydrogenase, EC 1.1.1.366
   5-Dehydro-D-gluconate + H+ + NADH <=> L-Idonate + NAD+  (cytosol)
   Genes: WP_026377625.1

52. L-indonate 5-dehydrogenase (NADP), EC 1.1.1.264
   5-Dehydro-D-gluconate + H+ + NADPH => L-Idonate + NADP+  (cytosol)
   Genes: WP_026377625.1

53. Ketoinositol reductase
   Myo-Inositol + NADP+ <=> H+ + NADPH + 2-Inosose  (cytosol)
   Genes: WP_022908788.1 or WP_022908813.1

54. B-galactosidase, EC 3.2.1.23
   H2O + Lactose => D-Galactose + D-Glucose  (cytosol)
   Genes: WP_022909248.1 or WP_022909442.1 or WP_022909652.1 or WP_022909700.1 or WP_022911071.1 or WP_026378130.1

55. B-galactosidase, EC 3.2.1.23
   H2O + Lactose => D-Galactose + D-Glucose  (periplasm)
   Genes: WP_022909700.1

56. D-mannonate hydrolyase, EC 4.2.1.8
   D-Mannonate => 2-Dehydro-3-deoxy-D-gluconate + H2O  (cytosol)

57. 2-dehydro-3-deoxygluconokinase, EC 2.7.1.45
   2-Dehydro-3-deoxy-D-gluconate + ATP => 2-Dehydro-3-deoxy-D-gluconate 6-phosphate + ADP + H+  (cytosol)
   Genes: WP_022910251.1

58. Phosphoglycolate phosphatase, EC 3.1.3.18
   2-Phosphoglycolate + H2O => Glycolate + Phosphate  (cytosol)
   Genes: WP_022910217.1

59. Phosphomannomutase, EC 5.4.2.8
   D-Mannose 1-phosphate <=> D-Mannose 6-phosphate  (cytosol)
   Genes: WP_022909675.1 or WP_022910725.1 or WP_022910798.1 or WP_022910833.1

60. Mannose 6-phosphate phosphatase
   H2O + D-Mannose 6-phosphate => D-Mannose + Phosphate  (cytosol)
   Genes: WP_022909927.1 or WP_026378053.1

61. Hexokinase (D-mannose:ATP), EC 2.7.1.7
   ATP + D-Mannose => ADP + H+ + D-Mannose 6-phosphate  (cytosol)

62. Phosphopentomutase, EC 5.4.2, 5.4.2.2, 5.4.2.7
   Alpha-D-Ribose 1-phosphate <=> Alpha-D-Ribose 5-phosphate  (cytosol)
   Genes: WP_022909675.1

63. Ribose 5-phosphate phosphatase
   H2O + Alpha-D-Ribose 5-phosphate => Phosphate + D-Ribose  (cytosol)
   Genes: WP_026378053.1

64. Ribokinase, EC 2.7.1.15
   ATP + D-Ribose => ADP + H+ + Alpha-D-Ribose 5-phosphate  (cytosol)
   Genes: WP_084707624.1

65. L-rhamnose isomerase, EC 5.3.1.14
   L-Rhamnose <=> L-Rhamnulose  (cytosol)
   Genes: WP_022908746.1

66. Rhamnulokinase, EC 2.7.1.5
   ATP + L-Rhamnulose => ADP + H+ + L-Rhamnulose 1-phosphate  (cytosol)
   Genes: WP_084707649.1

67. Sucrose hydrolyzing enzyme, EC 3.2.1.48
   H2O + Sucrose => D-Fructose + D-Glucose  (cytosol)

68. UDPglucose 4-epimerase, EC 5.1.3.2
   UDPglucose <=> UDPgalactose  (cytosol)
   Genes: WP_022908995.1 or WP_022910516.1

69. Xylose isomerase, EC 5.3.1.5
   D-Xylose <=> D-Xylulose  (cytosol)
   Genes: WP_022911083.1

70. Xylulokinase, EC 2.7.1.17
   ATP + D-Xylulose => ADP + H+ + D-Xylulose 5-phosphate  (cytosol)
   Genes: WP_022911084.1

71. Acetate-CoA ligase (ADP-forming), EC 6.2.1.13
   ATP + CoA + Propionate (n-C3:0) => ADP + Phosphate + Propanoyl-CoA  (cytosol)

72. Propanoyl-CoA: succinate CoA-transferase, EC 2.8.3.1
   Propanoyl-CoA + Succinate => Propionate (n-C3:0) + Succinyl-CoA  (cytosol)
   Genes: WP_022909321.1

73. Propionate kinase, EC 2.7.2.15
   ADP + Propanoyl phosphate <=> ATP + Propionate (n-C3:0)  (cytosol)
   Genes: WP_022909068.1

74. Methylmalonyl-CoA mutase, EC 5.4.99.2
   Succinyl-CoA => (R)-Methylmalonyl-CoA  (cytosol)
   Genes: WP_022909282.1 or (WP_022908777.1 and WP_022908778.1)

75. Methylmalonyl-CoA epimerase, EC 5.1.99.1
   (R)-Methylmalonyl-CoA <=> (S)-Methylmalonyl-CoA  (cytosol)
   Genes: WP_022910357.1

76. Phosphate acetyltransferase, EC 2.3.1.8
   Phosphate + Propanoyl-CoA => CoA + Propanoyl phosphate  (cytosol)

Genes: WP_022910813.1, WP_022909460.1, WP_022909826.1, WP_022911023.1, WP_022910222.1, WP_022910840.1, WP_084707614.1, WP_022910447.1, WP_040437330.1, WP_022909590.1, WP_022910251.1, WP_022909292.1, WP_084707624.1, WP_022909335.1, WP_026378053.1, WP_051139656.1, WP_022909447.1, WP_022909361.1, WP_022910393.1, WP_022909573.1, WP_022910530.1, WP_022908850.1, WP_022910882.1, WP_026377721.1, WP_022909956.1, WP_026377625.1, WP_022908788.1, WP_022908813.1, WP_022909248.1, WP_022909442.1, WP_022909652.1, WP_022909700.1, WP_022911071.1, WP_026378130.1, WP_022910827.1, WP_026377743.1, WP_022909013.1, WP_084707592.1, WP_022910357.1, WP_022909282.1, WP_022908777.1, WP_022908778.1, WP_022909927.1, WP_026377799.1, WP_084707650.1, WP_022910217.1, WP_022909675.1, WP_022910354.1, WP_022910725.1, WP_022910798.1, WP_022910833.1, WP_022909068.1, WP_022909321.1, WP_022910448.1, WP_040438266.1, WP_022908746.1, WP_084707649.1, WP_022911032.1, WP_022910519.1, WP_022910520.1, WP_022908995.1, WP_022910516.1, WP_022911083.1, WP_022911084.1